Phytic acid biosynthesis (lipid-independent)

Organism: Olea europaea var. sylvestris
Source: Plant Reactome R-OES-1119434; GO: obsolete myo-inositol hexakisphosphate biosynthetic process, lipid-independent (GO:0033548)

Inferred computationally, by protein orthology, from the curated rice pathway; names of forms and residue numbers follow that pathway's proteins.

Parent pathway: Phytic acid biosynthesis

Steps, following the curated links (steps without a link are placed after those that make their inputs):

(1) Conversion of Glu-6P into Inositol-3P
Reaction: Glc6P => I3P
Takes place in: cytosol
Enzyme or catalyst: Homologues of MIPS1, inositol-3-phosphate synthase activity (EC 5.5.1.4)
Where:
  Glc6P = D-glucopyranose 6-phosphate
  I3P = 1D-myo-inositol 3-phosphate
  Homologues of MIPS1 = any of OE9A087803, OE9A056968

(2) Conversion of Inositol-3P into Myo-Inositol
Reaction: I3P + H2O => Ins + Pi
Takes place in: cytosol
Enzyme or catalyst: Homologues of IMP-1, inositol monophosphate 1-phosphatase activity (EC 3.1.3.25)
Where:
  Ins = myo-inositol
  Homologues of IMP-1 = any of OE9A067254, OE9A011758, OE9A043218, OE9A089872

(3) Conversion of Myo-Inositol into Inositol-3P
Reaction: Ins + ATP => I3P + ADP
Takes place in: cytosol
Enzyme or catalyst: Homologues of MIK, inositol 3-kinase activity (EC 2.7.1.64)
Where:
  Homologues of MIK = any of OE9A019326, OE9A023868

(4) Conversion of InsP3 into InsP4
Reaction: I(3,4,6)P3 + ATP => I(3,4,5,6)P4 + ADP
Takes place in: cytosol
Enzyme or catalyst: ITPK, inositol-1,3,4-trisphosphate 5-kinase activity (EC 2.7.1.159)
Where:
  I(3,4,6)P3 = 1D-myo-inositol 3,4,6-trisphosphate
  I(3,4,5,6)P4 = 1D-myo-inositol 3,4,5,6-tetrakisphosphate(8-)
  ITPK = any of Homologues of ITPK5, OE9A112191
  Homologues of ITPK5 = any of OE9A051423, OE9A038988
Next: step 5

(5) Conversion of InsP4 into InsP5
Reaction: I(3,4,5,6)P4 + ATP => I(1,3,4,5,6)P5 + ADP
Takes place in: cytosol
Enzyme or catalyst: ITPK, inositol-3,4,5,6-tetrakisphosphate 1-kinase activity (EC 2.7.1.134)
Where:
  I(1,3,4,5,6)P5 = myo-inositol 1,3,4,5,6-pentakisphosphate(10-)

Members (11): OE9A011758, OE9A019326, OE9A023868, OE9A038988, OE9A043218, OE9A051423, OE9A056968, OE9A067254, OE9A087803, OE9A089872, OE9A112191